A KEGG organism pathway
Organism: Bacillus siamensis (Prokaryotes > Bacteria > Bacilli > Bacillus)
The steps and any description are KEGG's general ones. This genome's genes are matched to them by orthology.

[Reaction sequence 1 (genes listed for only part of it)]
1. Pimeloyl-[acyl-carrier protein] => 8-Amino-7-oxononanoate. Pimeloyl-[acyl-carrier protein] + L-Alanine <=> 8-Amino-7-oxononanoate + Acyl-carrier protein + CO2 (R10124, EC 2.3.1.47). Catalysed by 8-amino-7-oxononanoate synthase: bioF (CWD84_11860).
2. New starting compound: Pimeloyl-CoA => 8-Amino-7-oxononanoate. Pimeloyl-CoA + L-Alanine <=> 8-Amino-7-oxononanoate + CoA + CO2 (R03210, EC 2.3.1.47). Catalysed by 8-amino-7-oxononanoate synthase: bioF.
3. 8-Amino-7-oxononanoate => 7,8-Diaminononanoate. Reaction R03231. No gene is listed for this step.
- Alternative to step 3: 8-Amino-7-oxononanoate => 7,8-Diaminononanoate. L-Lysine + 8-Amino-7-oxononanoate <=> L-2-Aminoadipate 6-semialdehyde + 7,8-Diaminononanoate (R10699, EC 2.6.1.105). Catalysed by lysine---8-amino-7-oxononanoate aminotransferase: CWD84_11855.
4. 7,8-Diaminononanoate => Dethiobiotin. ATP + 7,8-Diaminononanoate + CO2 <=> ADP + Orthophosphate + Dethiobiotin (R03182, EC 6.3.3.3). Catalysed by dethiobiotin synthetase: CWD84_11865.
5. Dethiobiotin => Biotin. Dethiobiotin + Sulfur donor + 2 S-Adenosyl-L-methionine + 2 e- + 2 H+ <=> Biotin + 2 L-Methionine + 2 5'-Deoxyadenosine (R01078, EC 2.8.1.6). Catalysed by biotin synthase: CWD84_11870.

[Reaction sequence 2 (genes listed for only part of it)]
1. Malonyl-[acyl-carrier protein] => Malonyl-[acp] methyl ester. Reaction R09543. No gene is listed for this step.
2. Malonyl-[acp] methyl ester => 3-Ketoglutaryl-[acp] methyl ester. Malonyl-[acp] methyl ester + Malonyl-[acyl-carrier protein] <=> 3-Ketoglutaryl-[acp] methyl ester + CO2 + Acyl-carrier protein (R10115, EC 2.3.1.179). Catalysed by 3-oxoacyl-[acyl-carrier-protein] synthase II: fabF (CWD84_16070), fabF (CWD84_19040).
3. 3-Ketoglutaryl-[acp] methyl ester => 3-Hydroxyglutaryl-[acp] methyl ester. 3-Ketoglutaryl-[acp] methyl ester + NADPH + H+ <=> 3-Hydroxyglutaryl-[acp] methyl ester + NADP+ (R10116, EC 1.1.1.100). Catalysed by 3-oxoacyl-[acyl-carrier protein] reductase: CWD84_03650, fabG (CWD84_06270), CWD84_09930, fabG (CWD84_12865), CWD84_13355.
4. 3-Hydroxyglutaryl-[acp] methyl ester => Enoylglutaryl-[acp] methyl ester. 3-Hydroxyglutaryl-[acp] methyl ester <=> Enoylglutaryl-[acp] methyl ester + H2O (R10117, EC 4.2.1.59). Catalysed by 3-hydroxyacyl-[acyl-carrier-protein] dehydratase: fabZ (CWD84_02310), CWD84_19895.
5. Enoylglutaryl-[acp] methyl ester => Glutaryl-[acp] methyl ester. Enoylglutaryl-[acp] methyl ester + NADPH + H+ <=> Glutaryl-[acp] methyl ester + NADP+ (R10118, EC 1.3.1.10). Catalysed by enoyl-[acyl-carrier protein] reductase I: CWD84_15875.
6. Glutaryl-[acp] methyl ester => 3-Ketopimeloyl-[acp] methyl ester. Glutaryl-[acp] methyl ester + Malonyl-[acyl-carrier protein] <=> 3-Ketopimeloyl-[acp] methyl ester + CO2 + Acyl-carrier protein (R10119, EC 2.3.1.179). Catalysed by 3-oxoacyl-[acyl-carrier-protein] synthase II: fabF.
7. 3-Ketopimeloyl-[acp] methyl ester => 3-Hydroxypimeloyl-[acp] methyl ester. 3-Ketopimeloyl-[acp] methyl ester + NADPH + H+ <=> 3-Hydroxypimeloyl-[acp] methyl ester + NADP+ (R10120, EC 1.1.1.100). Catalysed by 3-oxoacyl-[acyl-carrier protein] reductase: CWD84_03650, fabG, CWD84_09930, CWD84_13355.
8. 3-Hydroxypimeloyl-[acp] methyl ester => Enoylpimeloyl-[acp] methyl ester. 3-Hydroxypimeloyl-[acp] methyl ester <=> Enoylpimeloyl-[acp] methyl ester + H2O (R10121, EC 4.2.1.59). Catalysed by 3-hydroxyacyl-[acyl-carrier-protein] dehydratase: fabZ, CWD84_19895.
9. Enoylpimeloyl-[acp] methyl ester => Pimeloyl-[acyl-carrier protein] methyl ester. Enoylpimeloyl-[acp] methyl ester + NADPH + H+ <=> Pimeloyl-[acyl-carrier protein] methyl ester + NADP+ (R10122, EC 1.3.1.10). Catalysed by enoyl-[acyl-carrier protein] reductase I: CWD84_15875.
10. Pimeloyl-[acyl-carrier protein] methyl ester => Pimeloyl-[acyl-carrier protein]. Reaction R09725. No gene is listed for this step.

[Further reactions]
- Pimelate => Pimeloyl-CoA. ATP + Pimelate + CoA <=> AMP + Diphosphate + Pimeloyl-CoA (R03209, EC 6.2.1.14). Catalysed by 6-carboxyhexanoate--CoA ligase: CWD84_11850.
- Long-chain acyl-[acyl-carrier protein] => Pimeloyl-[acyl-carrier protein]. Long-chain acyl-[acyl-carrier protein] + 2 Reduced flavodoxin + 3 Oxygen <=> Pimeloyl-[acyl-carrier protein] + n-Alkanal + 2 Oxidized flavodoxin + 3 H2O (R10123, EC 1.14.14.46). Catalysed by pimeloyl-[acyl-carrier protein] synthase: CWD84_11875.
- 8-Amino-7-(carboxyamino)nonanoate => Dethiobiotin. 8-Amino-7-(carboxyamino)nonanoate + ATP <=> Dethiobiotin + ADP + Orthophosphate (R12934, EC 6.3.3.3). Catalysed by dethiobiotin synthetase: CWD84_11865.
- Biotin => Biotinyl-5'-AMP. ATP + Biotin <=> Diphosphate + Biotinyl-5'-AMP (R01074, EC 6.3.4.15). Catalysed by BirA family transcriptional regulator, biotin operon repressor / biotin---[acetyl-CoA-carboxylase] ligase: CWD84_10665.
- Biotinyl-5'-AMP => Holo-[carboxylase]. Biotinyl-5'-AMP + Apo-[carboxylase] <=> AMP + Holo-[carboxylase] (R05145, EC 6.3.4.15). Catalysed by BirA family transcriptional regulator, biotin operon repressor / biotin---[acetyl-CoA-carboxylase] ligase: CWD84_10665.

[Compounds on the reference map, across all species]
L-Lysine; Urea; Biotin; 7,8-Diaminononanoate; Pimeloyl-CoA; 8-Amino-7-oxononanoate; Malonyl-[acyl-carrier protein]; Biotinyl-CoA; Dethiobiotin; Pimelate; Biocytin; Biotinyl-5'-AMP; Holo-[carboxylase]; Malonyl-[acp] methyl ester; Pimeloyl-[acyl-carrier protein]; Pimeloyl-[acyl-carrier protein] methyl ester; 3-Ketoglutaryl-[acp] methyl ester; 3-Hydroxyglutaryl-[acp] methyl ester; Enoylglutaryl-[acp] methyl ester; Glutaryl-[acp] methyl ester; 3-Ketopimeloyl-[acp] methyl ester; 3-Hydroxypimeloyl-[acp] methyl ester; Enoylpimeloyl-[acp] methyl ester; Bisnorbiotin; Tetranorbiotin; Biotin sulfoxide; Biotin sulfone; Long-chain acyl-[acyl-carrier protein]; 8-Amino-7-(carboxyamino)nonanoate

Name of this pathway: Biotin metabolism - Bacillus siamensis
KEGG pathway bsia00780
Class: Metabolism > Metabolism of cofactors and vitamins

Biotin (vitamin H or vitamin B7) is the essential cofactor of biotin-dependent carboxylases, such as pyruvate carboxylase and acetyl-CoA carboxylase. Mammals cannot synthesize biotin, while in bacteria, fungi, and plants it is synthesized from pimelate thioester through different pathways. In E. coli and many organisms, pimelate thioester is derived from malonyl-ACP. The pathway starts with the methylation to malonyl-ACP methyl ester, followed by the fatty acid chain elongation cycle to form pimeloyl-ACP methyl ester, which is then demethylated to form pimeloyl-ACP. Pimeloyl-ACP is converted to biotin through the final four steps in the biotin bicyclic ring assembly, which are conserved among biotin-producing organisms. In B. subtilis, biotin is derived from pimeloyl-ACP formed by oxidative cleavage of long-chain acyl-ACPs. Some bacteria synthesize biotin from pimeloyl-CoA derived from pimelate. Biotin is covalently attached to biotin-dependent carboxylase by biotin protein ligase, also known as holocarboxylase synthase in mammals, to form an active holocarboxylase. After degradation of the biotinylated carboxylase into biocytin, it is further degraded by biotinidase to release free biotin, which is recycled in holocarboxylase synthesis. Biotin is catabolized by beta-oxidation of the valeric acid side chain or oxidation of sulfur in the heterocyclic ring.

[Modules complete in this genome]
- Biotin biosynthesis, pimeloyl-ACP/CoA => biotin (M00123)
- Biotin biosynthesis, BioI pathway, long-chain-acyl-ACP => pimeloyl-ACP => biotin (M00573)
- Biotin biosynthesis, BioW pathway, pimelate => pimeloyl-CoA => biotin (M00577)

[Related pathways]
- Fatty acid biosynthesis; Lysine degradation
